Vitamin B6 metabolism in unclassified Clostridiales 5 (metagenomic species pangenome msp_0566)
Subsystem of Gut microbiome atlas model msp_0566, a genome-scale metabolic model of unclassified Clostridiales 5 (metagenomic species pangenome msp_0566). It holds 5 reactions.
The model file names no subsystems; reactions are grouped by the subsystem or pathway that their identifiers have in BiGG, VMH, KEGG or MetaCyc, so a group may be only a fragment of its pathway.

1. ATP:pyridoxal 5'-phosphotransferase, EC 2.7.1.35
   ATP + Pyridoxal -> ADP + Pyridoxal phosphate  (cytosol)

2. ATP:pyridoxal 5'-phosphotransferase, EC 2.7.1.35
   ATP + Pyridoxol -> ADP + Pyridoxine phosphate  (cytosol)

3. ATP:pyridoxal 5'-phosphotransferase, EC 2.7.1.35
   ATP + PM -> ADP + Pyridoxamine phosphate  (cytosol)

4. O-Phospho-4-hydroxy-L-threonine:2-oxoglutarate aminotransferase, EC 2.6.1.52
   2-Oxoglutarate + 4-(Phosphonooxy)-threonine <-> L-Glutamate + 2-Oxo-3-hydroxy-4-phosphobutanoate  (cytosol)

5. O-Phospho-4-hydroxy-L-threonine phospho-lyase (adding water), EC 4.2.3.1
   H2O + 4-(Phosphonooxy)-threonine -> Phosphate + H+ + 4-Hydroxy-L-threonine  (cytosol)